Pathway: Pyrimidine metabolism - Candidatus Nanosynbacter featherlites
KEGG pathway nft00240
Organism: Candidatus Nanosynbacter featherlites (Prokaryotes > Bacteria > Bacteria incertae sedis > Nanosynbacter)
Genes are placed on KEGG's reference pathway by orthology. The organism may not use every step.
Only part of this genome's gene assignments is listed here.
Class: Metabolism > Nucleotide metabolism

Reactions:
(S)-Dihydroorotate <=> Orotate. (S)-Dihydroorotate + Quinone <=> Orotate + Hydroquinone (R01868, EC 1.3.5.2). Catalysed by dihydroorotate dehydrogenase: pyrD (FBF37_00655).
dUMP => dTMP. dUMP + 5,10-Methylenetetrahydrofolate <=> Dihydrofolate + dTMP (R02101, EC 2.1.1.45). Catalysed by thymidylate synthase: FBF37_02130.
